Tyrosine metabolism - Microbulbifer celer
KEGG pathway mcel00350
Organism: Microbulbifer celer (Prokaryotes > Bacteria > other Gammaproteobacteria > Microbulbifer)
Derived from the reference map by orthology, which does not show that the pathway is active here.
Class: Metabolism > Amino acid metabolism

Tyrosine degradation, tyrosine => homogentisate (module M00044, partly present)
1) L-Tyrosine <=> 3-(4-Hydroxyphenyl)pyruvate. L-Tyrosine + 2-Oxoglutarate <=> 3-(4-Hydroxyphenyl)pyruvate + L-Glutamate (R00734, EC 2.6.1.1, 2.6.1.9). Catalysed by aspartate aminotransferase: LPW13_06200; histidinol-phosphate aminotransferase: hisC (LPW13_00720), LPW13_14140.
2) 3-(4-Hydroxyphenyl)pyruvate => Homogentisate. 3-(4-Hydroxyphenyl)pyruvate + Oxygen <=> Homogentisate + CO2 (R02521, EC 1.13.11.27). Catalysed by 4-hydroxyphenylpyruvate dioxygenase: hppD (LPW13_15355).
3) Homogentisate => 4-Maleylacetoacetate. Reaction R02519. No gene is listed for this step.
4) 4-Maleylacetoacetate <=> 4-Fumarylacetoacetate (R03181, EC 5.2.1.2). Catalysed by maleylacetoacetate isomerase: maiA (LPW13_06190).
5) 4-Fumarylacetoacetate => Acetoacetate + Fumarate. Acetoacetate + Fumarate <=> 4-Fumarylacetoacetate + H2O (R01364, EC 3.7.1.2). Catalysed by fumarylacetoacetate (FAA) hydrolase: LPW13_15345.

Further reactions
- 5-Carboxymethyl-2-hydroxymuconate <=> 5-Carboxy-2-oxohept-3-enedioate (R04379, EC 5.3.3.10). Catalysed by 5-carboxymethyl-2-hydroxymuconate isomerase: LPW13_04310, LPW13_16915.
- L-Tyrosine <=> Phenol. L-Tyrosine + H2O <=> Phenol + Pyruvate + Ammonia (R00728, EC 4.1.99.2). Catalysed by tyrosine phenol-lyase: LPW13_08815.
- 4-Hydroxyphenylacetate => 3,4-Dihydroxyphenylacetate. 4-Hydroxyphenylacetate + Oxygen + NADH + H+ <=> 3,4-Dihydroxyphenylacetate + NAD+ + H2O (R02698, EC 1.14.14.9). Catalysed by 4-hydroxyphenylacetate 3-hydroxylase, reductase component: LPW13_10275.
- Succinate semialdehyde => Succinate. Succinate semialdehyde + NAD+ + H2O <=> Succinate + NADH + H+ (R00713, EC 1.2.1.16). Catalysed by succinate-semialdehyde dehydrogenase / glutarate-semialdehyde dehydrogenase: LPW13_03145, LPW13_17370.
- Succinate semialdehyde => Succinate. Succinate semialdehyde + NADP+ + H2O <=> Succinate + NADPH + H+ (R00714, EC 1.2.1.16, 1.2.1.79). Catalysed by succinate-semialdehyde dehydrogenase / glutarate-semialdehyde dehydrogenase: LPW13_03145, LPW13_17370.
- 3,4-Dihydroxyphenylethyleneglycol <=> 3,4-Dihydroxymandelaldehyde. 3,4-Dihydroxyphenylethyleneglycol + NAD+ <=> 3,4-Dihydroxymandelaldehyde + NADH + H+ (R04880, EC 1.1.1.1). Catalysed by alcohol dehydrogenase: LPW13_15230; S-(hydroxymethyl)glutathione dehydrogenase / alcohol dehydrogenase: LPW13_13500.
